Fatty acids biosynthesis in Candidatus Arthromitus SFB-mouse-Japan

Genome GCF_000270205.1 (Clostridia); 10 of 15 orthologous groups present.

- AccA, Acetyl-CoA carboxylase alpha subunit (COG0825; EC 6.4.1.2): SFBM_RS04400 (WP_007439859.1, 268 aa)
- AccB, Biotin carboxyl carrier protein (COG0511): SFBM_RS04420 (WP_005806122.1, 161 aa)
- AccD, Acetyl-CoA carboxylase beta subunit (COG0777; EC 6.4.1.2): SFBM_RS04405 (WP_005806127.1, 288 aa)
- FabD, Malonyl CoA-acyl carrier protein transacylase (COG0331; EC 2.3.1.39): SFBM_RS04435 (WP_005806116.1, 313 aa)
- FabH, 3-oxoacyl-[acyl-carrier-protein] synthase III (COG0332; EC 2.3.1.41;EC 2.3.1.180): SFBM_RS04440 (WP_014017964.1, 325 aa)
- FabG, 3-oxoacyl-[acyl-carrier-protein] reductase (COG1028; EC 1.1.1.100): SFBM_RS01185 (WP_005807318.1, 241 aa), SFBM_RS04430 (WP_005806118.1, 246 aa)
- FabA, 3-hydroxymyristoyl/3-hydroxydecanoyl-[acyl carrier protein] dehydratase (COG0764; EC 4.2.1.59): SFBM_RS04415 (WP_005806123.1, 142 aa)
- FabI, Enoyl-[acyl-carrier-protein] reductase (COG0623; EC 1.3.1.9): SFBM_RS06690 (WP_005805325.1, 261 aa)
- FabB, 3-oxoacyl-[acyl-carrier-protein] synthase (COG0304; EC 2.3.1.41): SFBM_RS04425 (WP_005806120.1, 412 aa)
- AcpP, Acyl carrier protein (COG0236): SFBM_RS03315 (WP_007440386.1, 76 aa)
Not found in this genome: AccC (COG0439), PaaJ (COG0183), FadB (COG1250), CaiD (COG1024), CaiA (COG1960)
